# Virion - Hepatitis viruses - Kwoniella newhampshirensis
KEGG pathway kne03272
Organism: Kwoniella newhampshirensis (Eukaryotes > Fungi > Basidiomycetes > Tremellomycetes)
Genes are placed on KEGG's reference pathway by orthology. The organism may not use every step.
Class: Genetic Information Processing > Information processing in viruses

## Genes
IAR55_001140 (92178399): ESCRT-I complex subunit TSG101 [K12183]
IAR55_001982 (92179241): vacuolar protein-sorting-associated protein 4 [K12196]
IAR55_006579 (92183837): charged multivesicular body protein 1 [K12197]
IAR55_005544 (92182802): charged multivesicular body protein 7 [K15053]
IAR55_004747 (92182005): vacuolar protein sorting-associated protein IST1 [K19476]
